# Mycolic acid biosynthesis - Mycolicibacterium pallens
KEGG pathway mpae00074
Organism: Mycolicibacterium pallens (Prokaryotes > Bacteria > Actinomycetota > Mycolicibacterium)
The steps and any description are KEGG's general ones. This genome's genes are matched to them by orthology.
Class: Metabolism > Lipid metabolism

Mycolic acid biosynthesis, meromycolic acid + alpha-carboxyacyl-CoA + trehalose => TMM => TDM/mAGP/GMM (module M00887, complete in this genome)
1. Very-long-chain acyl-CoA => Very-long-chain alpha-carboxyacyl-CoA. ATP + Very-long-chain acyl-CoA + HCO3- <=> ADP + Orthophosphate + Very-long-chain alpha-carboxyacyl-CoA (R13256, EC 6.4.1.-). Catalysed by acetyl-CoA/propionyl-CoA/long-chain acyl-CoA carboxylase, biotin carboxylase, biotin carboxyl carrier protein: K0O64_07315; long-chain acyl-CoA carboxylase carboxyl transferase subunit: K0O64_28145; propionyl-CoA/long-chain acyl-CoA carboxylase carboxyl transferase subunit: K0O64_07350; acyl-CoA carboxylase epsilon subunit: K0O64_07345.
2. New starting compound: Meromycolic acid => Meromycoloyl-[acp Pks13]. ATP + Meromycolic acid + Acyl-carrier protein <=> AMP + Diphosphate + Meromycoloyl-[acp Pks13] (R13274, EC 6.2.1.-). Catalysed by fatty acyl-AMP ligase FadD32: fadD32 (K0O64_28155).
3. Meromycoloyl-[acp Pks13] + Very-long-chain alpha-carboxyacyl-CoA + alpha,alpha-Trehalose => Trehalose mycolic-beta-ketoester. Meromycoloyl-[acp] + Very-long-chain alpha-carboxyacyl-CoA + alpha,alpha-Trehalose <=> Trehalose mycolic-beta-ketoester + CoA + CO2 + Acyl-carrier protein (R13275). Catalysed by polyketide synthase 13: K0O64_28150.
4. Trehalose mycolic-beta-ketoester => Trehalose monomycolate. Trehalose monomycolate + NADP+ <=> Trehalose mycolic-beta-ketoester + NADPH + H+ (R13276). Catalysed by mycolic acid reductase: K0O64_20660.
5. Trehalose monomycolate => Trehalose dimycolate. 2 Trehalose monomycolate <=> alpha,alpha-Trehalose + Trehalose dimycolate (R13277, EC 2.3.1.122). Catalysed by diacylglycerol O-acyltransferase / trehalose O-mycolyltransferase / mycolyltransferase Ag85: K0O64_08340, K0O64_09100, K0O64_15890, K0O64_28175, K0O64_28180, K0O64_28675.
6. From the product of step 4: Trehalose monomycolate => mAGP. Trehalose monomycolate + AGP <=> alpha,alpha-Trehalose + mAGP (R13278, EC 2.3.1.-). Catalysed by diacylglycerol O-acyltransferase / trehalose O-mycolyltransferase / mycolyltransferase Ag85: K0O64_08340, K0O64_09100, K0O64_15890, K0O64_28175, K0O64_28180, K0O64_28675.
7. From the product of step 4: Trehalose monomycolate + D-Glucose => Glucose monomycolate. Trehalose monomycolate + D-Glucose <=> alpha,alpha-Trehalose + Glucose monomycolate (R13280, EC 2.3.1.-). Catalysed by diacylglycerol O-acyltransferase / trehalose O-mycolyltransferase / mycolyltransferase Ag85: K0O64_08340, K0O64_09100, K0O64_15890, K0O64_28175, K0O64_28180, K0O64_28675.

Meromycolic acid biosynthesis, initiation and elongation FAS II (KasA and KasB) (module M00886, partly present)
1. Acetyl-CoA => Malonyl-CoA. ATP + Acetyl-CoA + HCO3- <=> ADP + Orthophosphate + Malonyl-CoA (R00742, EC 6.4.1.2). Catalysed by acetyl-CoA/propionyl-CoA/long-chain acyl-CoA carboxylase, biotin carboxylase, biotin carboxyl carrier protein: K0O64_07315; acetyl-CoA/propionyl-CoA carboxylase carboxyl transferase subunit: K0O64_18635.
2. Malonyl-CoA + Acyl-carrier protein => Malonyl-[acyl-carrier protein]. Malonyl-CoA + Acyl-carrier protein <=> CoA + Malonyl-[acyl-carrier protein] (R01626, EC 2.3.1.39, 2.3.1.-). Catalysed by [acyl-carrier-protein] S-malonyltransferase: K0O64_04880, K0O64_18615; fatty acid synthase, bacteria type: K0O64_20780.
3. Long-chain acyl-CoA + Malonyl-[acyl-carrier protein] => Long-chain 3-oxoacyl-[acyl-carrier protein]. Reaction R13257. No gene is listed for this step.
4. From the product of step 2: Long-chain acyl-[acyl-carrier protein] + Malonyl-[acyl-carrier protein] => Long-chain 3-oxoacyl-[acyl-carrier protein]. Long-chain acyl-[acyl-carrier protein] + Malonyl-[acyl-carrier protein] <=> Long-chain 3-oxoacyl-[acyl-carrier protein] + CO2 + Acyl-carrier protein (R13258, EC 2.3.1.293). Catalysed by meromycolic acid 3-oxoacyl-[acyl-carrier protein] synthase I: K0O64_18625.
5. Long-chain 3-oxoacyl-[acyl-carrier protein] => Long-chain (3R)-3-hydroxyacyl-[acyl-carrier protein]. Long-chain (3R)-3-hydroxyacyl-[acyl-carrier protein] + NADP+ <=> Long-chain 3-oxoacyl-[acyl-carrier protein] + NADPH + H+ (R13259, EC 1.1.1.-). Catalysed by meromycolic acid 3-oxoacyl-[acyl-carrier protein] reductase: K0O64_13415.
6. Long-chain (3R)-3-hydroxyacyl-[acyl-carrier protein] => Long-chain trans-2-enoyl-[acyl-carrier protein]. Long-chain (3R)-3-hydroxyacyl-[acyl-carrier protein] <=> Long-chain trans-2-enoyl-[acyl-carrier protein] + H2O (R13260, EC 4.2.1.-). Catalysed by meromycolic acid (3R)-3-hydroxyacyl-[acyl-carrier protein] dehydratase HadA: hadA (K0O64_04710); meromycolic acid (3R)-3-hydroxyacyl-[acyl-carrier protein] dehydratase HadB: hadB (K0O64_04715); meromycolic acid (3R)-3-hydroxyacyl-[acyl-carrier protein] dehydratase HadAB: K0O64_28965.
7. Long-chain trans-2-enoyl-[acyl-carrier protein] => Long-chain acyl-[acyl-carrier protein]. Long-chain acyl-[acyl-carrier protein] + NAD+ <=> Long-chain trans-2-enoyl-[acyl-carrier protein] + NADH + H+ (R13261, EC 1.3.1.118). Catalysed by meromycolic acid enoyl-[acyl-carrier protein] reductase: fabI (K0O64_13420).
8. From the product of step 2: Very-long-chain acyl-[acyl-carrier protein] + Malonyl-[acyl-carrier protein] => Very-long-chain 3-oxoacyl-[acyl-carrier protein]. Very-long-chain acyl-[acyl-carrier protein] + Malonyl-[acyl-carrier protein] <=> Very-long-chain 3-oxoacyl-[acyl-carrier protein] + CO2 + Acyl-carrier protein (R13262, EC 2.3.1.293). Catalysed by meromycolic acid 3-oxoacyl-[acyl-carrier protein] synthase I: K0O64_18625.
9. Very-long-chain 3-oxoacyl-[acyl-carrier protein] => Very-long-chain (3R)-3-hydroxyacyl-[acyl-carrier protein]. Very-long-chain (3R)-3-hydroxyacyl-[acyl-carrier protein] + NADP+ <=> Very-long-chain 3-oxoacyl-[acyl-carrier protein] + NADPH + H+ (R13263, EC 1.1.1.-). Catalysed by meromycolic acid 3-oxoacyl-[acyl-carrier protein] reductase: K0O64_13415.
10. Very-long-chain (3R)-3-hydroxyacyl-[acyl-carrier protein] => Very-long-chain trans-2-enoyl-[acyl-carrier protein]. Very-long-chain (3R)-3-hydroxyacyl-[acyl-carrier protein] <=> Very-long-chain trans-2-enoyl-[acyl-carrier protein] + H2O (R13264, EC 4.2.1.-). Catalysed by meromycolic acid (3R)-3-hydroxyacyl-[acyl-carrier protein] dehydratase HadA: hadA; meromycolic acid (3R)-3-hydroxyacyl-[acyl-carrier protein] dehydratase HadB: hadB; meromycolic acid (3R)-3-hydroxyacyl-[acyl-carrier protein] dehydratase HadAB: K0O64_28965.
11. Very-long-chain trans-2-enoyl-[acyl-carrier protein] => Very-long-chain acyl-[acyl-carrier protein]. Very-long-chain acyl-[acyl-carrier protein] + NAD+ <=> Very-long-chain trans-2-enoyl-[acyl-carrier protein] + NADH + H+ (R13265, EC 1.3.1.118). Catalysed by meromycolic acid enoyl-[acyl-carrier protein] reductase: fabI.
12. From the product of step 2: Ultra-long-chain mono-unsaturated acyl-[acyl-carrier protein] + Malonyl-[acyl-carrier protein] => Ultra-long-chain mono-unsaturated 3-oxo-fatty acyl-[acyl-carrier protein]. Ultra-long-chain mono-unsaturated acyl-[acyl-carrier protein] + Malonyl-[acyl-carrier protein] <=> Ultra-long-chain mono-unsaturated 3-oxo-fatty acyl-[acyl-carrier protein] + CO2 + Acyl-carrier protein (R13266, EC 2.3.1.293). Catalysed by meromycolic acid 3-oxoacyl-[acyl-carrier protein] synthase I: K0O64_18625.
13. Ultra-long-chain mono-unsaturated 3-oxo-fatty acyl-[acyl-carrier protein] => Ultra-long-chain mono-unsaturated (3R)-3-hydroxyacyl-[acyl-carrier protein]. Ultra-long-chain mono-unsaturated (3R)-3-hydroxyacyl-[acyl-carrier protein] + NADP+ <=> Ultra-long-chain mono-unsaturated 3-oxo-fatty acyl-[acyl-carrier protein] + NADPH + H+ (R13267, EC 1.1.1.-). Catalysed by meromycolic acid 3-oxoacyl-[acyl-carrier protein] reductase: K0O64_13415.
14. Ultra-long-chain mono-unsaturated (3R)-3-hydroxyacyl-[acyl-carrier protein] => Ultra-long-chain mono-unsaturated trans-2-enoyl-[acyl-carrier protein]. Ultra-long-chain mono-unsaturated (3R)-3-hydroxyacyl-[acyl-carrier protein] <=> Ultra-long-chain mono-unsaturated trans-2-enoyl-[acyl-carrier protein] + H2O (R13268, EC 4.2.1.-). Catalysed by meromycolic acid (3R)-3-hydroxyacyl-[acyl-carrier protein] dehydratase HadA: hadA; meromycolic acid (3R)-3-hydroxyacyl-[acyl-carrier protein] dehydratase HadB: hadB; meromycolic acid (3R)-3-hydroxyacyl-[acyl-carrier protein] dehydratase HadAB: K0O64_28965.
15. Ultra-long-chain mono-unsaturated trans-2-enoyl-[acyl-carrier protein] => Ultra-long-chain mono-unsaturated acyl-[acyl-carrier protein]. Ultra-long-chain mono-unsaturated acyl-[acyl-carrier protein] + NAD+ <=> Ultra-long-chain mono-unsaturated trans-2-enoyl-[acyl-carrier protein] + NADH + H+ (R13269, EC 1.3.1.118). Catalysed by meromycolic acid enoyl-[acyl-carrier protein] reductase: fabI.
16. From the product of step 2: Ultra-long-chain di-unsaturated acyl-[acyl-carrier protein] + Malonyl-[acyl-carrier protein] => Ultra-long-chain di-unsaturated 3-oxo-fatty acyl-[acyl-carrier protein]. Ultra-long-chain di-unsaturated acyl-[acyl-carrier protein] + Malonyl-[acyl-carrier protein] <=> Ultra-long-chain di-unsaturated 3-oxo-fatty acyl-[acyl-carrier protein] + CO2 + Acyl-carrier protein (R13270, EC 2.3.1.294). Catalysed by meromycolic acid 3-oxoacyl-[acyl-carrier protein] synthase II: K0O64_04540, K0O64_18630.
17. Ultra-long-chain di-unsaturated 3-oxo-fatty acyl-[acyl-carrier protein] => Ultra-long-chain di-unsaturated (3R)-3-hydroxyacyl-[acyl-carrier protein]. Ultra-long-chain di-unsaturated (3R)-3-hydroxyacyl-[acyl-carrier protein] + NADP+ <=> Ultra-long-chain di-unsaturated 3-oxo-fatty acyl-[acyl-carrier protein] + NADPH + H+ (R13271, EC 1.1.1.-). Catalysed by meromycolic acid 3-oxoacyl-[acyl-carrier protein] reductase: K0O64_13415.
18. Ultra-long-chain di-unsaturated (3R)-3-hydroxyacyl-[acyl-carrier protein] => Ultra-long-chain di-unsaturated trans-2-enoyl-[acyl-carrier protein]. Ultra-long-chain di-unsaturated (3R)-3-hydroxyacyl-[acyl-carrier protein] <=> Ultra-long-chain di-unsaturated trans-2-enoyl-[acyl-carrier protein] + H2O (R13272, EC 4.2.1.-). Catalysed by meromycolic acid (3R)-3-hydroxyacyl-[acyl-carrier protein] dehydratase HadB: hadB; meromycolic acid (3R)-3-hydroxyacyl-[acyl-carrier protein] dehydratase HadC: hadC (K0O64_04720); meromycolic acid (3R)-3-hydroxyacyl-[acyl-carrier protein] dehydratase HadD: K0O64_03700.
19. Ultra-long-chain di-unsaturated trans-2-enoyl-[acyl-carrier protein] => Ultra-long-chain di-unsaturated acyl-[acyl-carrier protein]. Ultra-long-chain di-unsaturated acyl-[acyl-carrier protein] + NAD+ <=> Ultra-long-chain di-unsaturated trans-2-enoyl-[acyl-carrier protein] + NADH + H+ (R13273, EC 1.3.1.118). Catalysed by meromycolic acid enoyl-[acyl-carrier protein] reductase: fabI.

Further reactions
Trehalose dimycolate => Mycolic acid. Trehalose dimycolate + H2O <=> Mycolic acid + Trehalose monomycolate (R13279). Catalysed by trehalose dimycolate hydrolase: K0O64_22950; trehalose dimycolate hydrolase: K0O64_08505.
Apo-[acyl-carrier protein] => Acyl-carrier protein. CoA + Apo-[acyl-carrier protein] <=> Adenosine 3',5'-bisphosphate + Acyl-carrier protein (R01625, EC 2.7.8.7). Catalysed by holo-[acyl-carrier protein] synthase: K0O64_20775; enterobactin synthetase component D / holo-[acyl-carrier protein] synthase: K0O64_11070.

Other genes on the map
K0O64_03265: acyl carrier protein [K02078]
K0O64_11930: acyl carrier protein [K02078]
K0O64_18620: acyl carrier protein [K02078]
K0O64_25010: acyl-ACP desaturase [K03921; EC 1.14.19.2, 1.14.19.11, 1.14.19.26]
K0O64_05930: acyl-ACP desaturase [K03922; EC 1.14.19.2, 1.14.19.-]
K0O64_03510: class I SAM-dependent methyltransferase [K26590; EC 2.1.1.-]
K0O64_04830: class I SAM-dependent methyltransferase [K26592]
K0O64_04835: class I SAM-dependent methyltransferase [K26595]

Modules complete in this genome
Mycolic acid biosynthesis, meromycolic acid + alpha-carboxyacyl-CoA + trehalose => TMM => TDM/mAGP/GMM (M00887)
